KBase model GCF_001507665.1: Alanine, aspartate and glutamate metabolism
Organism: Deinococcus actinosclerus
15 reactions and 22 genes.
The model file names no subsystems; reactions are grouped by the subsystem or pathway that their identifiers have in BiGG, VMH, KEGG or MetaCyc, so a group may be only a fragment of its pathway.

- L-Alanine + Glyoxalate <-> Pyruvate + Glycine in the cytosol. L-Alanine:glyoxylate aminotransferase (EC 2.6.1.44), encoded by AUC44_RS07900.
- H2O + NAD + L-Alanine <-> NADH + NH3 + Pyruvate + H+ in the cytosol. L-Alanine:NAD+ oxidoreductase (deaminating) (EC 1.4.1.1), encoded by AUC44_RS12130.
- 2 H2O + NAD + 1-Pyrroline-5-carboxylate <-> NADH + L-Glutamate + H+ in the cytosol. (S)-1-pyrroline-5-carboxylate:NAD+ oxidoreductase (EC 1.5.1.12), encoded by AUC44_RS07415 and AUC44_RS06650.
- L-Glutamine + D-fructose-6-phosphate <-> L-Glutamate + D-Glucosamine phosphate in the cytosol. L-glutamine:D-fructose-6-phosphate isomerase (deaminating) (EC 2.6.1.16), encoded by AUC44_RS14505.
- H2O + NAD + L-Glutamate <-> NADH + NH3 + 2-Oxoglutarate + H+ in the cytosol. L-Glutamate:NAD+ oxidoreductase (deaminating) (EC 1.4.1.2, 1.4.1.3, 1.4.1.4), encoded by AUC44_RS01765 and AUC44_RS01770.
- 2-Oxoglutarate + GABA <-> L-Glutamate + 4-Oxobutanoate in the cytosol. 4-Aminobutanoate:2-oxoglutarate aminotransferase (EC 2.6.1.19), encoded by AUC44_RS04415.
- ATP + NH3 + L-Glutamate -> ADP + Phosphate + L-Glutamine + H+ in the cytosol. L-Glutamate:ammonia ligase (ADP-forming) (EC 6.3.1.2), encoded by AUC44_RS05740 or AUC44_RS05735.
- NADP + 2 L-Glutamate <-> NADPH + 2-Oxoglutarate + L-Glutamine + H+ in the cytosol. L-Glutamate:NADP+ oxidoreductase (transaminating) (EC 1.4.1.13), encoded by AUC44_RS02440 and AUC44_RS02435.
- H2O + NADP + L-Glutamate <-> NADPH + NH3 + 2-Oxoglutarate + H+ in the cytosol. L-Glutamate:NADP+ oxidoreductase (deaminating) (EC 1.4.1.3, 1.4.1.4), encoded by AUC44_RS01765 and AUC44_RS01770.
- 2-Oxoglutarate + L-Aspartate <-> L-Glutamate + Oxaloacetate in the cytosol. L-Aspartate:2-oxoglutarate aminotransferase (EC 2.6.1.1), encoded by AUC44_RS09680 and AUC44_RS03925 and AUC44_RS06255 and AUC44_RS00815 and AUC44_RS11735 and AUC44_RS08620.
- H2O + O2 + L-Aspartate -> NH3 + H2O2 + Oxaloacetate in the cytosol. L-Aspartic acid:oxygen oxidoreductase (deaminating) (EC 1.4.3.16, 1.4.3.2), encoded by AUC44_RS07715.
- L-Argininosuccinate <-> L-Arginine + Fumarate in the cytosol. 2-(Nomega-L-arginino)succinate arginine-lyase (fumarate-forming) (EC 4.3.2.1), encoded by AUC44_RS00855.
- ATP + L-Aspartate + Citrulline <-> PPi + AMP + 2 H+ + L-Argininosuccinate in the cytosol. L-Citrulline:L-aspartate ligase (AMP-forming) (EC 6.3.4.5), encoded by AUC44_RS00830.
- H2O + L-Asparagine -> NH3 + L-Aspartate in the cytosol. L-Asparagine amidohydrolase (EC 3.5.1.1, 3.5.1.38), encoded by AUC44_RS14865.
- ATP + NH3 + L-Aspartate -> PPi + AMP + 2 H+ + L-Asparagine in the cytosol. L-Aspartate:ammonia ligase (AMP-forming) (EC 6.3.1.1, 6.3.5.4), no gene assigned.

Genes: AUC44_RS07715, AUC44_RS00855, AUC44_RS07900, AUC44_RS14505, AUC44_RS07415, AUC44_RS06650, AUC44_RS01765, AUC44_RS01770, AUC44_RS04415, AUC44_RS05740, AUC44_RS05735, AUC44_RS12130, AUC44_RS09680, AUC44_RS03925, AUC44_RS06255, AUC44_RS00815, AUC44_RS11735, AUC44_RS08620, AUC44_RS00830, AUC44_RS02440, AUC44_RS02435, AUC44_RS14865